# Lipid metabolism > galactolipid and sulfolipid biosynthesis > phosphatidate phosphatase

Organism: Populus trichocarpa
Source: MapMan bin assignment (PLAZA 5.0)

Genes assigned to this bin (3):
- LOC18100636 (phosphatidate phosphatase PAH1)
- LOC18104909 (phosphatidate phosphatase PAH2)
- LOC7467588 (phosphatidate phosphatase PAH1)

Identifier: 5.3.1
Parent bin: Lipid metabolism > galactolipid and sulfolipid biosynthesis
